Organism: Mycolicibacterium parafortuitum. Proteins placed by automatic annotation (unreviewed entries).

Sub-pathway: (S)-ureidoglycolate from allantoate (aminidohydrolase route)
Step 1 of 1: allantoicase (EC 3.5.3.4). Genes: alc (MPP7335_00331, A0A375YBX2)
  allantoate + H2O = (S)-ureidoglycolate + urea [RHEA:11016]

Pathway: (S)-allantoin degradation (nitrogen metabolism) in Mycolicibacterium parafortuitum.
